L-leucine biosynthesis in Paenibacillus lycopersici

Class: Amino-acid biosynthesis. Proteins placed by automatic annotation (unreviewed entries).

Sub-pathway: L-leucine from 3-methyl-2-oxobutanoate
Step 1 of 4: 2-isopropylmalate synthase (EC 2.3.3.13). Genes: leuA (GXP70_07565, A0A6C0FXX8)
  3-methyl-2-oxobutanoate + acetyl-CoA + H2O = (2S)-2-isopropylmalate + CoA + H(+) [RHEA:21524]
Step 2 of 4: 3-isopropylmalate dehydratase (EC 4.2.1.33). Genes: leuC (GXP70_18680, A0A6C0G299), leuD (GXP70_18675, A0A6C0G4P2)
  (2R,3S)-3-isopropylmalate = (2S)-2-isopropylmalate [RHEA:32287]
Step 3 of 4: 3-isopropylmalate dehydrogenase (EC 1.1.1.85). Genes: leuB (GXP70_26630, A0A6C0G1B3), leuB (GXP70_23855, A0A6C0G3T7)
  (2R,3S)-3-isopropylmalate + NAD(+) = 4-methyl-2-oxopentanoate + CO2 + NADH [RHEA:32271]
Step 4 of 4: branched-chain-amino-acid transaminase (EC 2.6.1.42). Genes: GXP70_13560 (A0A6C0FXU1)
  L-leucine + 2-oxoglutarate = 4-methyl-2-oxopentanoate + L-glutamate [RHEA:18321]
  L-valine + 2-oxoglutarate = 3-methyl-2-oxobutanoate + L-glutamate [RHEA:24813]
  L-isoleucine + 2-oxoglutarate = (S)-3-methyl-2-oxopentanoate + L-glutamate [RHEA:24801]

Not placed at a step:
Other members. Genes: GXP70_25655 (A0A6C0G8Q7)
